Clusters of the STRING functional association network
Organism: Rhodococcus erythropolis

Mixed, incl. Transglycosylase-associated protein, and Universal stress protein family: rpfE_1, AKD96351.1, AKD96427.1, AKD96428.1, AKD96876.1, AKD97482.1, AKD97574.1, AKD97831.1, AKD98916.1, AKD98917.1, ohrR_2, ohrB, AKD99150.1, corA, AKD99685.1, AKD99686.1
Transglycosylase-associated protein, and Universal stress protein family: AKD96351.1, AKD96427.1, AKD96428.1, AKD96876.1, AKD97574.1, AKD97831.1, AKD98916.1, AKD98917.1
Mixed, incl. Flavoprotein-like superfamily, and N-terminal domain of oxidoreductase: rpfE_1, AKD97482.1, ohrR_2, ohrB, AKD99150.1
Mixed, incl. LysM domain, and Regulation of pH: AKD95797.1, nhaA, AKD95799.1, AKD98518.1, AKD98519.1
Carbohydrate utilization, and Butanoate metabolism: AKE00389.1, AKD96013.1, gutB_2, AKD99064.1, AKD99468.1
Mixed, incl. Asp23 family, cell envelope-related function, and Cell pole: AKD96420.1, AKE00466.1, AKE00467.1, AKD96421.1, AKD96422.1, AKD96423.1, AKD96424.1, AKD96425.1, AKD96426.1, AKD96827.1, AKE00532.1, AKD96828.1, AKD96829.1, AKE00533.1
Mixed, incl. Asp23 family, cell envelope-related function: AKE00467.1, AKD96421.1, AKD96423.1, AKD96424.1, AKD96425.1
Asp23 family, cell envelope-related function, and Cell pole: AKD96827.1, AKE00532.1, AKD96828.1, AKD96829.1, AKE00533.1
Mixed, incl. PHP domain, and CorA, cytoplasmic domain: AKD98631.1, AKD98632.1, AKD98633.1, AKD98634.1, AKD98635.1
Mostly uncharacterized, incl. Symporter activity, and Activator: dcuR, AKD96189.1, dctA_2, AKD96504.1, AKE00478.1, AKD96505.1, AKD96506.1, AKD96875.1, AKD97085.1, AKD97547.1, nrdR, AKD98379.1, AKD98957.1, AKD98958.1, AKD98959.1, AKD98960.1, AKD98961.1, AKD98962.1, AKE00882.1, AKD98963.1, AKD98964.1, AKE00883.1, AKD98965.1, AKD98966.1, AKD98967.1, AKD98968.1, AKD98969.1, AKD98970.1, deoR_1
Mixed, incl. Sodium:solute symporter family, and Regulation of growth: AKD97547.1, nrdR, AKD98957.1, AKD98958.1, AKD98959.1, AKD98960.1, AKD98961.1, AKD98962.1, AKE00882.1, AKD98963.1, AKD98964.1, AKE00883.1, AKD98965.1, AKD98966.1, AKD98967.1, AKD98968.1, AKD98969.1, AKD98970.1
Mixed, incl. Sodium:solute symporter family, and YjbR: AKD98962.1, AKE00882.1, AKD98963.1, AKD98964.1, AKE00883.1, AKD98965.1, AKD98966.1, AKD98967.1, AKD98968.1, AKD98969.1, AKD98970.1
Mixed, incl. Sodium:solute symporter family, and Histidine kinase/HSP90-like ATPase: AKD98962.1, AKE00882.1, AKD98963.1, AKD98964.1, AKE00883.1, AKD98965.1
Mixed, incl. Activator, and Single cache domain 3: dcuR, AKD96189.1, dctA_2, AKD96504.1, AKE00478.1, AKD96505.1, AKD96506.1, AKD96875.1
Mostly uncharacterized, incl. Response to bacterium, and Winged helix-turn-helix DNA-binding: AKD95386.1, AKD95387.1, AKD95502.1, AKD95503.1, AKD95504.1, AKD96682.1, AKD96683.1, AKD97599.1, AKE00966.1, AKE00088.1, AKE00090.1, AKE00094.1
Mixed, incl. Response to bacterium, and Carbon-nitrogen hydrolase: AKD95386.1, AKD95387.1, AKD96682.1, AKD96683.1, AKD97599.1, AKE00966.1
Mixed, incl. NUDIX hydrolase, and Tetrahydrobiopterin metabolic process: AKD98681.1, AKD98682.1, AKD98684.1, AKD99096.1, AKD99097.1, AKD99098.1
Mostly uncharacterized, incl. Signal peptide processing, and Substrate binding domain of ABC-type glycine betaine transport system: AKD96316.1, AKD96556.1, AKD96557.1, AKD96558.1, AKD96559.1, AKE00488.1, AKD96640.1, AKD96641.1, AKD96642.1, AKE00500.1, AKD96643.1, AKD96644.1, AKD96645.1, AKD96646.1, AKE00828.1, AKD98626.1, AKD98627.1, AKD98628.1, opuCB_1, AKD99007.1, AKD99008.1, AKD99009.1, AKD99010.1, AKD99197.1, AKD99198.1, AKD99199.1, AKD99200.1, AKD99334.1, AKD99335.1, AKE00933.1, AKD99336.1, AKD99359.1, AKD99360.1, AKD99361.1, AKE00938.1, AKD99362.1, AKD99363.1, AKD99364.1, AKD99365.1, AKD99366.1, AKD99367.1, AKE00949.1, AKD99434.1, AKD99435.1, AKD99436.1, AKE00273.1, AKE00274.1
Mixed, incl. Signal peptide processing, and Major facilitator superfamily: AKD96556.1, AKD96557.1, AKD96558.1, AKD96559.1, AKE00488.1, AKD96640.1, AKD96641.1, AKD96642.1, AKE00500.1, AKD96643.1, AKD96644.1, AKD96645.1, AKD96646.1, AKD99007.1, AKD99008.1, AKD99009.1, AKD99010.1, AKD99359.1, AKD99360.1, AKD99361.1, AKE00938.1, AKD99362.1, AKD99363.1, AKD99364.1, AKD99365.1, AKD99366.1, AKD99367.1, AKE00273.1, AKE00274.1
Mixed, incl. Signal peptide processing, and Haloacid dehalogenase-like hydrolase: AKD96556.1, AKD96557.1, AKD96558.1, AKD96559.1, AKE00488.1, AKD96640.1, AKD96641.1, AKD96642.1, AKE00500.1, AKD96643.1, AKD96644.1, AKD96645.1, AKD96646.1, AKD99359.1, AKD99360.1, AKD99361.1, AKE00938.1, AKD99362.1, AKD99363.1, AKD99364.1, AKD99365.1, AKD99366.1, AKD99367.1
Mixed, incl. Signal peptide processing, and Haloacid dehalogenase-like hydrolase: AKD96556.1, AKD96557.1, AKD96558.1, AKD96559.1, AKE00488.1, AKD99359.1, AKD99360.1, AKD99361.1, AKE00938.1, AKD99362.1, AKD99363.1, AKD99364.1, AKD99365.1, AKD99366.1, AKD99367.1
Mixed, incl. Signal peptide processing, and Triglyceride lipase activity: AKD99359.1, AKD99360.1, AKD99361.1, AKE00938.1, AKD99362.1, AKD99363.1, AKD99364.1, AKD99365.1, AKD99366.1, AKD99367.1
Mixed, incl. Signal peptide processing: AKE00938.1, AKD99362.1, AKD99363.1, AKD99364.1, AKD99365.1
Mixed, incl. Haloacid dehalogenase-like hydrolase, and Sulfite exporter TauE/SafE: AKD96556.1, AKD96557.1, AKD96558.1, AKD96559.1, AKE00488.1
Mixed, incl. Signal peptide processing, and Carboxymuconolactone decarboxylase family: AKD96640.1, AKD96641.1, AKD96642.1, AKE00500.1, AKD96643.1, AKD96644.1, AKD96645.1, AKD96646.1
Mixed, incl. Sodium Bile acid symporter family, and Major facilitator superfamily: AKD99007.1, AKD99008.1, AKD99009.1, AKD99010.1, AKE00273.1, AKE00274.1
Mixed, incl. Alternative NADH dehydrogenase, and Carboxylesterase family: AKD98892.1, AKD98893.1, AKE00872.1, AKD98894.1, AKD98895.1
Mixed, incl. Substrate binding domain of ABC-type glycine betaine transport system, and Glycine betaine transport: AKD96316.1, AKE00828.1, AKD98626.1, AKD98627.1, AKD98628.1, opuCB_1, AKD99334.1, AKD99335.1, AKE00933.1, AKD99336.1, AKE00949.1, AKD99434.1, AKD99435.1, AKD99436.1
Substrate binding domain of ABC-type glycine betaine transport system, and Glycine betaine transport: AKE00828.1, AKD98626.1, AKD98627.1, AKD98628.1, opuCB_1
Mixed, incl. Steroid hydroxylase activity, and DNA restriction-modification system: AKD96316.1, AKE00949.1, AKD99434.1, AKD99435.1, AKD99436.1
Mostly uncharacterized, incl. Peptidase M23, and AFG1-like ATPase: AKD95996.1, AKD95997.1, AKD96274.1, AKD96275.1, AKD96277.1, AKD96805.1, AKD96806.1, AKD96833.1, AKD96834.1, AKD97596.1, AKD97776.1, AKD97777.1, AKD97778.1, AKD98395.1, AKD98813.1, AKD98814.1, AKD98815.1, AKD98918.1, mepM_3, AKD98920.1, AKD98921.1
Mostly uncharacterized, incl. Peptidase M23, and AFG1-like ATPase: AKD95996.1, AKD95997.1, AKD96274.1, AKD96275.1, AKD96277.1, AKD98813.1, AKD98814.1, AKD98815.1, AKD98918.1, mepM_3, AKD98920.1, AKD98921.1
Mixed, incl. Peptidase M23, and Glutathione biosynthetic process: AKD96274.1, AKD96275.1, AKD96277.1, AKD98918.1, mepM_3, AKD98920.1, AKD98921.1
Mixed, incl. AFG1-like ATPase, and HNH nucleases: AKD95996.1, AKD95997.1, AKD98813.1, AKD98814.1, AKD98815.1
Mixed, incl. DNA alkylation repair enzyme, and External side of plasma membrane: AKD96805.1, AKD96806.1, AKD96833.1, AKD96834.1, AKD97596.1, AKD98395.1
Mostly uncharacterized, incl. DNA modification, and VIT family: AKD95401.1, AKD95402.1, AKD95403.1, AKD96331.1, AKD96332.1, AKD96387.1, AKD98407.1, AKD98553.1, AKE00824.1, AKD98606.1, AKD99553.1, AKD99554.1, AKD99555.1, AKE00965.1, AKD99696.1, AKD99697.1, AKD99698.1
Mixed, incl. RNase_H superfamily, and Protein of unknown function DUF262: AKD95401.1, AKD95402.1, AKD95403.1, AKD96331.1, AKD96332.1, AKD96387.1, AKD98407.1, AKD98553.1, AKE00824.1, AKD98606.1
Mixed, incl. RNase_H superfamily, and DNA-methyltransferase activity: AKD96332.1, AKD96387.1, AKD98407.1, AKE00824.1, AKD98606.1
Mixed, incl. VIT family, and DNA-3-methylbase glycosylase activity: AKD99553.1, AKD99554.1, AKD99555.1, AKE00965.1, AKD99696.1, AKD99697.1, AKD99698.1
Quorum sensing, and Nickel cation transport: AKD95413.1, AKD95417.1, AKD95418.1, AKE00305.1, AKD95419.1, AKD95420.1, AKE00364.1, AKD95806.1, oppC_1, AKD95808.1, AKD95827.1, AKE00367.1, AKD95828.1, AKD95856.1, AKD96112.1, AKD96113.1, AKD96114.1, AKD96115.1, AKE00415.1, AKD96167.1, AKD96168.1, AKD96169.1, AKD96170.1, AKD96171.1, dppE, AKD96566.1, AKD96567.1, AKD96568.1, AKD96569.1, AKD96570.1, AKD96571.1, AKD96572.1, AKD96573.1, AKD96740.1, AKE00704.1, AKD97923.1, AKD97924.1, AKD97926.1, AKD98566.1, AKD98567.1, AKD98568.1, AKD98569.1, AKD99125.1, AKD99176.1, AKD99402.1, AKD99403.1, AKD99404.1, oppF_2
